Organism: Iodobacter fluviatilis. Proteins placed by automatic annotation (unreviewed entries).

Sub-pathway: 7,8-diaminononanoate from 8-amino-7-oxononanoate (SAM route)
Step 1 of 1: adenosylmethionine--8-amino-7-oxononanoate transaminase (EC 2.6.1.62). Genes: bioA (C1H71_04055, A0A7G3G6H5)
  (8S)-8-amino-7-oxononanoate + S-adenosyl-L-methionine = S-adenosyl-4-methylsulfanyl-2-oxobutanoate + (7R,8S)-7,8-diammoniononanoate [RHEA:16861]

Sub-pathway: biotin from 7,8-diaminononanoate
Step 1 of 2: dethiobiotin synthase (EC 6.3.3.3). Genes: bioD (C1H71_02620, A0A7G3GDP3)
  (7R,8S)-7,8-diammoniononanoate + CO2 + ATP = (4R,5S)-dethiobiotin + ADP + phosphate + 3 H(+) [RHEA:15805]
Step 2 of 2: biotin synthase (EC 2.8.1.6). Genes: bioB (C1H71_02275, A0A7G3G5E8)
  (4R,5S)-dethiobiotin + (sulfur carrier)-SH + 2 reduced [2Fe-2S]-[ferredoxin] + 2 S-adenosyl-L-methionine = (sulfur carrier)-H + biotin + 2 5'-deoxyadenosine + 2 L-methionine + 2 oxidized [2Fe-2S]-[ferredoxin] [RHEA:22060]

Not placed at a step:
Member: malonyl-[acyl-carrier protein] O-methyltransferase (EC 2.1.1.197). Genes: bioC (C1H71_02625, A0A7G3G5M1)
  malonyl-[ACP] + S-adenosyl-L-methionine = malonyl-[ACP] methyl ester + S-adenosyl-L-homocysteine [RHEA:17105]
Member: pimeloyl-[acyl-carrier protein] methyl ester esterase (EC 3.1.1.85). Genes: bioH (C1H71_03020, A0A7G3G683)
  6-carboxyhexanoyl-[ACP] methyl ester + H2O = 6-carboxyhexanoyl-[ACP] + methanol + H(+) [RHEA:42700]

Pathway: biotin biosynthesis (cofactor biosynthesis) in Iodobacter fluviatilis.
